EMBL GEMs Streptomyces niveus SCSIO 3406: genome-scale metabolic model of Streptomyces niveus SCSIO 3406
Built automatically with CarveMe from the RefSeq genome (Machado et al. 2018, PMID 30192979).

The model has 1867 reactions, 1294 metabolites and 1097 genes. Metabolites by compartment: cytosol 872, periplasm 219, extracellular space 203.
The model file names no subsystems; reactions are grouped by the subsystem or pathway that their identifiers have in BiGG, VMH, KEGG or MetaCyc, so a group may be only a fragment of its pathway.

Subsystems (reactions, genes):
- Exchange and demand reactions: 205, 0
- Transport, Inner Membrane: 153, 97
- Cofactor and Prosthetic Group Biosynthesis: 131, 127
- Cell Envelope Biosynthesis: 112, 50
- Nucleotide Salvage Pathway: 108, 65
- Alternate Carbon Metabolism: 100, 125
- Glycerophospholipid metabolism: 99, 24
- Transport, Outer Membrane Porin: 96, 3
- Transport: 96, 92
- Membrane Lipid Metabolism: 51, 30
- Arginine and proline metabolism: 40, 44
- Transport, extracellular: 31, 22
- Murein Recycling: 30, 20
- Inorganic Ion Transport and Metabolism: 29, 20
- Reactions with no subsystem: 23, 17
- Purine and Pyrimidine Biosynthesis: 21, 24
- Valine, leucine, and isoleucine metabolism: 20, 19
- Glycolysis / Gluconeogenesis: 20, 33
- Tyrosine, Tryptophan, and Phenylalanine Metabolism: 20, 24
- Transport, Outer Membrane: 16, 3
- Carbohydrates and related molecules: 16, 9
- Histidine metabolism: 16, 19
- Oxidative Phosphorylation: 16, 27
- Methionine Metabolism: 15, 13
- Lipopolysaccharide Biosynthesis / Recycling: 15, 2
- Membrane Metabolism: 13, 7
- Threonine and Lysine Metabolism: 13, 25
- Fatty Acid Metabolism: 13, 9
- Citric Acid Cycle: 12, 21
- Pyruvate metabolism: 11, 12
- Vitamins and Cofactor Biosynthesis: 11, 9
- Folate Metabolism: 11, 9
- Glycine and Serine Metabolism: 10, 15
- Pentose phosphate pathway: 10, 15
- Cysteine Metabolism: 9, 19
- PHAs Metabolism: 8, 1
- Aromatic Compound degradation: 8, 7
- Amino acids and related molecules: 8, 7
- Murein Biosynthesis: 8, 6
- Tyrosine metabolism: 7, 7
- Central Metabolism: 7, 14
- Anaplerotic Reactions: 7, 7
- Aromatic Compounds Degradation, B Ketoadipate pathway: 6, 3
- Lipids: 6, 5
- Alanine and Aspartate Metabolism: 6, 10
- Sulfur metabolism: 6, 4
- Nitrogen metabolism: 6, 6
- Lysine metabolism: 6, 6
- Fatty acid activation: 6, 8
- Xylan Metabolism: 6, 3
- 4 hydroxyphenylacetate catabolism: 5, 5
- Redox Metabolism: 5, 8
- Methylglyoxal Metabolism: 5, 9
- Valine, leucine and isoleucine degradation: 5, 3
- Nucleotides and nucleic acids: 4, 1
- TCA cycle: 4, 3
- Starch and sucrose metabolism: 4, 6
- Polyprenyl Metabolism: 4, 2
- Pyrimidine metabolism: 4, 4
- Galactose metabolism: 4, 3
- Glutamate metabolism: 4, 7
- Glyoxylate Metabolism: 4, 4
- Glycine, serine, alanine, and threonine metabolism: 4, 4
- Aromatic Acid Breakdown: 3, 4
- Fatty Acid Degradation: 3, 7
- Propanoate metabolism: 3, 6
- Butanoate metabolism: 3, 4
- Nucleotide Metabolism: 3, 3
- Amino Acid Metabolism: 3, 5
- Glycerolipid metabolism: 3, 6
- Glycine, serine and threonine metabolism: 3, 3
- Other Amino Acid Metabolism: 3, 3
- Membrane bioenergetics: 3, 4
- Fructose and mannose metabolism: 3, 6
- Phosphate and sulfur: 3, 1
- Energy Metabolism: 3, 2
- Putative Transporters: 3, 2
- Glyoxylate and dicarboxylate metabolism: 3, 7
- Fatty acid synthesis: 3, 2
- Mannan Metabolism: 3, 1
- 1 2 Propanediol Catabolism: 2, 1
- Glycolysis: 2, 2
- Nucleotides: 2, 3
- Purine synthesis: 2, 1
- Coenzymes and prosthetic groups: 2, 2
- Purine metabolism: 2, 2
- Secondary transporters: 2, 0
- Riboflavin metabolism: 2, 2
- Glucan Metabolism: 2, 3
- Glutathione metabolism: 2, 2
- Channel-type facilitator: 2, 2
- Laminarine Metabolism: 2, 3
- Sugar Metabolism: 2, 2
- NAD Metabolism: 2, 1
- Biomass and maintenance functions: 2, 3
- Gluconeogenesis: 2, 3
- Respiration: 2, 2
- Benzoate degradation: 1, 1
- Urea cycle and metabolism of amino groups: 1, 1
- Aminosugars metabolism: 1, 1
- IMP Biosynthesis: 1, 3
- Ubiquinone Biosynthesis: 1, 1
- Urea cycle/amino group metabolism: 1, 1
- Folate biosynthesis: 1, 0
- UTP/CTP de novo Synthesis: 1, 1
- Phenylacetyl-CoA pathway: 1, 3
- Methane metabolism: 1, 3
- Wood Ljungadhl Pathway: 1, 1
- Respiratory chain: 1, 2
- One carbon pool by folate: 1, 1
- Terpenoid backbone biosynthesis: 1, 1
- ICIT transport: 1, 1
- Fatty acid elongation: 1, 2
- Inositol phosphate metabolism: 1, 2
- Inositol Metabolism: 1, 1
- Nicotinate and nicotinamide metabolism: 1, 1
- Other: 1, 0
- Phenylalanine metabolism: 1, 5
- CoA Biosynthesis: 1, 1
- Vitamin B6 metabolism: 1, 1
- Pyridoxine Metabolism: 1, 1
- Raffinose Metabolism: 1, 1
- Alternate Carbon source: 1, 1
- Cofactor Metabolism: 1, 1
- Glycogen and sucrose metabolism: 1, 0
- Alanine, aspartate and glutamate metabolism: 1, 2
- Oxidoreduction of electron transfer metabolites: 1, 1
- Cofactor and Prosthetic Group Metabolism: 1, 5
- Tryptophan metabolism: 1, 4
- Aminosugar metabolism: 1, 1

Biomass reaction Biomass reaction: 0.000215957 10-Formyltetrahydrofolate + 0.497466 L-Alanine + 0.000215957 S-Adenosyl-L-methionine + 0.286451 L-Arginine + 0.233442 L-Asparagine + 0.233442 L-Aspartate + 52.4155 ATP + 0.00504062 Calcium + 0.00504062 Chloride + 0.000557809 Coenzyme A + 9.68419e-05 Co2+ + 0.129292 CTP + 0.000686609 Cu2+ + 0.0886878 L-Cysteine + 0.0253397 DATP + 0.0261638 DCTP + 0.0261638 DGTP + 0.0253397 DTTP + 0.000215957 Flavin adenine dinucleotide oxidized + 0.00650293 Fe2+ + 0.00756142 Fe3+ + 0.254849 L-Glutamine + 0.254849 L-Glutamate + 0.59329 Glycine + 0.208303 GTP + 47.0666 H2O + 0.0917461 L-Histidine + 0.281354 L-Isoleucine + 0.189029 Potassium + 0.436303 L-Leucine + 0.332324 L-Lysine + 0.148832 L-Methionine + 0.00840103 Magnesium + 0.000215957 5,10-Methylenetetrahydrofolate + 0.000669178 Mn2+ + 9.68419e-05 Menaquinol 8 + 0.00177318 Nicotinamide adenine dinucleotide + 0.000432883 Nicotinamide adenine dinucleotide phosphate + 0.179414 L-Phenylalanine + 0.214074 L-Proline + 0.000215957 Pyridoxal 5'-phosphate + 0.000215957 Riboflavin + 0.208977 L-Serine + 0.004201 Sulfate + 0.000215957 5,6,7,8-Tetrahydrofolate + 0.000215957 Thiamine diphosphate + 0.245675 L-Threonine + 0.0550478 L-Tryptophan + 0.133541 L-Tyrosine + 0.0968419 Undecaprenyl-diphospho-N-acetylmuramoyl-(N-acetylglucosamine)-L-ala-D-glu-meso-2,6-diaminopimeloyl-D-ala-D-ala + 0.139553 UTP + 0.409798 L-Valine + 0.000330231 Zinc => 52.2462 ADP + 52.2462 H+ + 52.242 Phosphate + 0.749462 Diphosphate